Organism: Thauera linaloolentis 47Lol = DSM 12138. Proteins placed by automatic annotation (unreviewed entries).

Sub-pathway: iminoaspartate from L-aspartate (oxidase route)
Step 1 of 1: L-aspartate oxidase (EC 1.4.3.16). Genes: C666_08530 (N6Y2W4)
  L-aspartate + O2 = iminosuccinate + H2O2 [RHEA:25876]

Sub-pathway: quinolinate from iminoaspartate
Step 1 of 1: quinolinate synthase (EC 2.5.1.72). Genes: nadA (C666_12845, N6Z344)
  iminosuccinate + dihydroxyacetone phosphate = quinolinate + phosphate + 2 H2O + H(+) [RHEA:25888]

Sub-pathway: nicotinate D-ribonucleotide from quinolinate
Step 1 of 1: nicotinate-nucleotide diphosphorylase (carboxylating) (EC 2.4.2.19). Genes: C666_08045 (N6Z318)
  nicotinate beta-D-ribonucleotide + CO2 + diphosphate = quinolinate + 5-phospho-alpha-D-ribose 1-diphosphate + 2 H(+) [RHEA:12733]

Sub-pathway: deamido-NAD(+) from nicotinate D-ribonucleotide
Step 1 of 1: nicotinate-nucleotide adenylyltransferase (EC 2.7.7.18). Genes: nadD (C666_04145, N6Z694)
  nicotinate beta-D-ribonucleotide + ATP + H(+) = deamido-NAD(+) + diphosphate [RHEA:22860]

Sub-pathway: NAD(+) from deamido-NAD(+) (L-Gln route)
Step 1 of 1: NAD(+) synthase (glutamine-hydrolyzing) (EC 6.3.5.1). Genes: nadE (C666_03440, N6YEX8)
  deamido-NAD(+) + L-glutamine + ATP + H2O = L-glutamate + AMP + diphosphate + NAD(+) + H(+) [RHEA:24384]

Pathway: NAD(+) biosynthesis (cofactor biosynthesis) in Thauera linaloolentis 47Lol = DSM 12138.
